Pathway: Oxidative phosphorylation - Baekduia alba
KEGG pathway bala00190
Organism: Baekduia alba (Prokaryotes > Bacteria > Actinomycetota > Baekduia)
Genes are placed on KEGG's reference pathway by orthology. The organism may not use every step.
Class: Metabolism > Energy metabolism

## Reactions
Succinate + Quinone => Fumarate + Hydroquinone. Quinone + Succinate <=> Hydroquinone + Fumarate (R02164, EC 1.3.5.1). Catalysed by succinate dehydrogenase flavoprotein subunit: sdhA (DSM104299_01032); succinate dehydrogenase iron-sulfur subunit: DSM104299_01031; succinate dehydrogenase cytochrome b subunit: sdhE (DSM104299_01030).
Ubiquinone + NADH + H+ => Ubiquinol + NAD+. Ubiquinone + NADH + H+ + 4 H+ <=> Ubiquinol + NAD+ + 4 H+ (R11945, EC 7.1.1.2). Catalysed by NADH-quinone oxidoreductase subunit A: ndhC (DSM104299_00762); NADH-quinone oxidoreductase subunit B: ndhK (DSM104299_00761); NADH-quinone oxidoreductase subunit C: ndhJ (DSM104299_00760); NADH-quinone oxidoreductase subunit D: nqo4 (DSM104299_00759); NADH-quinone oxidoreductase subunit E: DSM104299_00758; NADH-quinone oxidoreductase subunit F: nuoF (DSM104299_00757); NADH-quinone oxidoreductase subunit G: nuoG (DSM104299_00756); NADH-quinone oxidoreductase subunit H: nuoH (DSM104299_00755); NADH-quinone oxidoreductase subunit I: nqo9 (DSM104299_00754); NADH-quinone oxidoreductase subunit J: DSM104299_00753; NADH-quinone oxidoreductase subunit K: DSM104299_00752; NADH-quinone oxidoreductase subunit L: nuoL (DSM104299_00751); NADH-quinone oxidoreductase subunit M: nuoM (DSM104299_00750); NADH-quinone oxidoreductase subunit N: ndhB (DSM104299_00749).

## Other genes on the map
ndbB (DSM104299_03558): Demethylphylloquinone reductase NdbB [K03885; EC 1.6.5.9]
ndh (DSM104299_03917): NADH dehydrogenase [K03885; EC 1.6.5.9]
petC (DSM104299_05835): Cytochrome b6-f complex iron-sulfur subunit [K03886; EC 7.1.1.8]
petB (DSM104299_05834): Cytochrome b6 [K03887; EC 7.1.1.8]
petD (DSM104299_05833): Cytochrome b6-f complex subunit 4 [K03888; EC 7.1.1.8]
ctaB (DSM104299_04297): Protoheme IX farnesyltransferase [K02257; EC 2.5.1.141]
ctaE (DSM104299_04305): Cytochrome c oxidase subunit 3 [K02276; EC 7.1.1.9]
ctaD_1 (DSM104299_04296): putative cytochrome c oxidase subunit 1 [K02274; EC 7.1.1.9]
ctaD_2 (DSM104299_04303): Cytochrome c oxidase subunit 1 [K02274; EC 7.1.1.9]
ctaC (DSM104299_04295): Cytochrome c oxidase subunit 2 [K02275; EC 7.1.1.9]
DSM104299_04302: hypothetical protein [K02275; EC 7.1.1.9]
ctaA (DSM104299_05319): Heme A synthase [K02259; EC 1.17.99.9]
ythA (DSM104299_01660): Putative cytochrome bd menaquinol oxidase subunit I [K00425; EC 7.1.1.7]
cydA (DSM104299_03928): Cytochrome bd ubiquinol oxidase subunit 1 [K00425; EC 7.1.1.7]
DSM104299_01661: hypothetical protein [K00426; EC 7.1.1.7]
cydB (DSM104299_03927): Cytochrome bd-I ubiquinol oxidase subunit 2 [K00426; EC 7.1.1.7]
atpA (DSM104299_01450): ATP synthase subunit alpha [K02111; EC 7.1.2.2, 7.2.2.1]
atpD (DSM104299_01452): ATP synthase subunit beta [K02112; EC 7.1.2.2, 7.2.2.1]
atpG (DSM104299_01451): ATP synthase gamma chain [K02115]
atpH_2 (DSM104299_01449): ATP synthase subunit delta [K02113]
atpC (DSM104299_01453): ATP synthase epsilon chain [K02114]
atpB (DSM104299_01446): ATP synthase subunit a [K02108]
atpF (DSM104299_01448): ATP synthase subunit b [K02109]
atpH_1 (DSM104299_01447): ATP synthase subunit c [K02110]
DSM104299_01641: Cobalt-dependent inorganic pyrophosphatase [K15986; EC 3.6.1.1]
ppk (DSM104299_01563): Polyphosphate kinase [K00937; EC 2.7.4.1]

## Modules complete in this genome
NADH:quinone oxidoreductase, prokaryotes (M00144)
Cytochrome bc1 complex respiratory unit (M00151)
Cytochrome c oxidase, prokaryotes (M00155)
F-type ATPase, prokaryotes and chloroplasts (M00157)
